Glycolysis / Gluconeogenesis - Thermosphaera aggregans
KEGG pathway tag00010
Organism: Thermosphaera aggregans (Prokaryotes > Archaea > Thermoproteota > Thermosphaera)
Derived from the reference map by orthology, which does not show that the pathway is active here.
Class: Metabolism > Carbohydrate metabolism

Glycolysis is the process of converting glucose into pyruvate and generating small amounts of ATP (energy) and NADH (reducing power). It is a central pathway that produces important precursor metabolites: six-carbon compounds of glucose-6P and fructose-6P and three-carbon compounds of glycerone-P, glyceraldehyde-3P, glycerate-3P, phosphoenolpyruvate, and pyruvate. Acetyl-CoA, another important precursor metabolite, is produced by oxidative decarboxylation of pyruvate. When the enzyme genes of this pathway are examined in completely sequenced genomes, the reaction steps of three-carbon compounds from glycerone-P to pyruvate form a conserved core module, which is found in almost all organisms and which sometimes contains operon structures in bacterial genomes. Gluconeogenesis is a synthesis pathway of glucose from noncarbohydrate precursors. It is essentially a reversal of glycolysis with minor variations of alternative paths.

[Gluconeogenesis, oxaloacetate => fructose-6P (module M00003, complete in this genome)]
(1) Oxaloacetate => Phosphoenolpyruvate. GTP + Oxaloacetate <=> GDP + Phosphoenolpyruvate + CO2 (R00431, EC 4.1.1.32). Catalysed by phosphoenolpyruvate carboxykinase (GTP): Tagg_0003. Alternatively: ITP + Oxaloacetate <=> IDP + Phosphoenolpyruvate + CO2 (R00726, EC 4.1.1.32). Catalysed by phosphoenolpyruvate carboxykinase (GTP): Tagg_0003.
(2) Phosphoenolpyruvate <=> 2-Phospho-D-glycerate. 2-Phospho-D-glycerate <=> Phosphoenolpyruvate + H2O (R00658, EC 4.2.1.11). Catalysed by enolase 1/2/3: Tagg_0174.
(3) 2-Phospho-D-glycerate <=> 3-Phospho-D-glycerate (R01518, EC 5.4.2.12). Catalysed by 2,3-bisphosphoglycerate-independent phosphoglycerate mutase: Tagg_0654.
(4) 3-Phospho-D-glycerate <=> 3-Phospho-D-glyceroyl phosphate. ATP + 3-Phospho-D-glycerate <=> ADP + 3-Phospho-D-glyceroyl phosphate (R01512, EC 2.7.2.3). Catalysed by phosphoglycerate kinase: Tagg_0302.
(5) 3-Phospho-D-glyceroyl phosphate <=> D-Glyceraldehyde 3-phosphate. D-Glyceraldehyde 3-phosphate + Orthophosphate + NAD+ <=> 3-Phospho-D-glyceroyl phosphate + NADH + H+ (R01061, EC 1.2.1.59). Catalysed by glyceraldehyde-3-phosphate dehydrogenase (NAD(P)+) (phosphorylating): Tagg_0301. Alternatively: D-Glyceraldehyde 3-phosphate + Orthophosphate + NADP+ <=> 3-Phospho-D-glyceroyl phosphate + NADPH + H+ (R01063, EC 1.2.1.59). Catalysed by glyceraldehyde-3-phosphate dehydrogenase (NAD(P)+) (phosphorylating): Tagg_0301.
(6) D-Glyceraldehyde 3-phosphate <=> Glycerone phosphate (R01015, EC 5.3.1.1). Catalysed by triosephosphate isomerase (TIM): Tagg_1240.
(7) Glycerone phosphate + D-Glyceraldehyde 3-phosphate <=> D-Fructose 1,6-bisphosphate. D-Fructose 1,6-bisphosphate <=> Glycerone phosphate + D-Glyceraldehyde 3-phosphate (R01068, EC 4.1.2.13). Catalysed by fructose 1,6-bisphosphate aldolase/phosphatase: Tagg_1241; fructose-bisphosphate aldolase, class I: Tagg_0554.
(8) D-Fructose 1,6-bisphosphate => D-Fructose 6-phosphate. D-Fructose 1,6-bisphosphate + H2O <=> D-Fructose 6-phosphate + Orthophosphate (R00762, EC 3.1.3.11). Catalysed by fructose 1,6-bisphosphate aldolase/phosphatase: Tagg_1241.

[Glycolysis, core module involving three-carbon compounds (module M00002, complete in this genome)]
(1) Glycerone phosphate <=> D-Glyceraldehyde 3-phosphate. Reaction R01015 (Tagg_1240), as in step 6 of module M00003.
(2) D-Glyceraldehyde 3-phosphate <=> 3-Phospho-D-glyceroyl phosphate. Reaction R01061 (Tagg_0301), as in step 5 of module M00003. Alternatively: Reaction R01063 (Tagg_0301), as in step 5 of module M00003.
(3) 3-Phospho-D-glyceroyl phosphate <=> 3-Phospho-D-glycerate. Reaction R01512 (Tagg_0302), as in step 4 of module M00003.
- Alternative to steps 2-3: D-Glyceraldehyde 3-phosphate => 3-Phospho-D-glycerate. D-Glyceraldehyde 3-phosphate + H2O + 2 Oxidized ferredoxin <=> 3-Phospho-D-glycerate + 2 H+ + 2 Reduced ferredoxin (R07159, EC 1.2.7.6). Catalysed by glyceraldehyde-3-phosphate dehydrogenase (ferredoxin): Tagg_0452.
(4) 3-Phospho-D-glycerate <=> 2-Phospho-D-glycerate. Reaction R01518 (Tagg_0654), as in step 3 of module M00003.
(5) 2-Phospho-D-glycerate <=> Phosphoenolpyruvate. Reaction R00658 (Tagg_0174), as in step 2 of module M00003.
(6) Phosphoenolpyruvate => Pyruvate. ATP + Pyruvate <=> ADP + Phosphoenolpyruvate (R00200, EC 2.7.1.40). Catalysed by pyruvate kinase: Tagg_1237.

[Glycolysis (Embden-Meyerhof pathway), glucose => pyruvate (module M00001, partly present)]
(1) alpha-D-Glucose => alpha-D-Glucose 6-phosphate. ATP + alpha-D-Glucose <=> ADP + alpha-D-Glucose 6-phosphate (R01786, EC 2.7.1.2). Catalysed by glucokinase: Tagg_0486.
(2) alpha-D-Glucose 6-phosphate <=> D-Fructose 6-phosphate (R13199, EC 5.3.1.9). Catalysed by glucose/mannose-6-phosphate isomerase: Tagg_0065.
(3) D-Fructose 6-phosphate => D-Fructose 1,6-bisphosphate. Reaction R00756 or R05805. No gene is listed for this step.
(4) D-Fructose 1,6-bisphosphate <=> Glycerone phosphate + D-Glyceraldehyde 3-phosphate. Reaction R01068 (Tagg_1241, Tagg_0554), as in step 7 of module M00003.
(5) Glycerone phosphate <=> D-Glyceraldehyde 3-phosphate. Reaction R01015 (Tagg_1240), as in step 6 of module M00003.
(6) D-Glyceraldehyde 3-phosphate <=> 3-Phospho-D-glyceroyl phosphate. Reaction R01061 (Tagg_0301), as in step 5 of module M00003. Alternatively: Reaction R01063 (Tagg_0301), as in step 5 of module M00003.
(7) 3-Phospho-D-glyceroyl phosphate <=> 3-Phospho-D-glycerate. Reaction R01512 (Tagg_0302), as in step 4 of module M00003.
- Alternative to steps 6-7: D-Glyceraldehyde 3-phosphate => 3-Phospho-D-glycerate. Reaction R07159 (Tagg_0452), as in the alternative to steps 2-3 of module M00002.
(8) 3-Phospho-D-glycerate <=> 2-Phospho-D-glycerate. Reaction R01518 (Tagg_0654), as in step 3 of module M00003.
(9) 2-Phospho-D-glycerate <=> Phosphoenolpyruvate. Reaction R00658 (Tagg_0174), as in step 2 of module M00003.
(10) Phosphoenolpyruvate => Pyruvate. Reaction R00200 (Tagg_1237), as in step 6 of module M00002.

[Further reactions]
- Pyruvate <=> Acetyl-CoA. 2 Reduced ferredoxin + Acetyl-CoA + CO2 + 2 H+ <=> 2 Oxidized ferredoxin + Pyruvate + CoA (R01196, EC 1.2.7.1, 1.2.7.11). Catalysed by pyruvate ferredoxin oxidoreductase alpha subunit: Tagg_0387, Tagg_0827; pyruvate ferredoxin oxidoreductase beta subunit: Tagg_0386, Tagg_0826; pyruvate ferredoxin oxidoreductase delta subunit: Tagg_0388, Tagg_0828; pyruvate ferredoxin oxidoreductase gamma subunit: Tagg_0389, Tagg_0829; 2-oxoglutarate/2-oxoacid ferredoxin oxidoreductase subunit alpha: Tagg_0391, Tagg_1264; 2-oxoglutarate/2-oxoacid ferredoxin oxidoreductase subunit beta: Tagg_0392, Tagg_1265.
- Enzyme N6-(dihydrolipoyl)lysine <=> Enzyme N6-(lipoyl)lysine. Enzyme N6-(dihydrolipoyl)lysine + NAD+ <=> Enzyme N6-(lipoyl)lysine + NADH + H+ (R07618, EC 1.8.1.4). Catalysed by dihydrolipoyl dehydrogenase: Tagg_0410.
- beta-D-Glucose => beta-D-Glucose 6-phosphate. ATP + beta-D-Glucose <=> ADP + beta-D-Glucose 6-phosphate (R01600, EC 2.7.1.2). Catalysed by glucokinase: Tagg_0486.
- alpha-D-Glucose 6-phosphate <=> beta-D-Glucose 6-phosphate (R02739, EC 5.3.1.9). Catalysed by glucose/mannose-6-phosphate isomerase: Tagg_0065.
- alpha-D-Glucose 6-phosphate <=> beta-D-Fructose 6-phosphate (R02740, EC 5.3.1.9). Catalysed by glucose/mannose-6-phosphate isomerase: Tagg_0065.
- D-Glyceraldehyde 3-phosphate => 3-Phospho-D-glycerate. D-Glyceraldehyde 3-phosphate + NADP+ + H2O <=> 3-Phospho-D-glycerate + NADPH + H+ (R01058, EC 1.2.1.90). Catalysed by glyceraldehyde-3-phosphate dehydrogenase [NAD(P)+]: Tagg_1262.
- D-Glyceraldehyde 3-phosphate => 3-Phospho-D-glycerate. D-Glyceraldehyde 3-phosphate + NAD+ + H2O <=> 3-Phospho-D-glycerate + NADH + H+ (R10860, EC 1.2.1.90). Catalysed by glyceraldehyde-3-phosphate dehydrogenase [NAD(P)+]: Tagg_1262.
- Pyruvate <=> Phosphoenolpyruvate. ATP + Pyruvate + H2O <=> AMP + Phosphoenolpyruvate + Orthophosphate (R00199, EC 2.7.9.2). Catalysed by pyruvate, water dikinase: Tagg_0532.
- Acetyl-CoA => Acetate. ATP + Acetate + CoA <=> ADP + Acetyl-CoA + Orthophosphate (R00229, EC 6.2.1.13). Catalysed by acetate---CoA ligase (ADP-forming) subunit alpha: Tagg_0142, Tagg_0726; acetate---CoA ligase (ADP-forming) subunit beta: Tagg_0143, Tagg_0340.
- Ethanol <=> Acetaldehyde. Ethanol + NAD+ <=> Acetaldehyde + NADH + H+ (R00754, EC 1.1.1.1). Catalysed by alcohol dehydrogenase, propanol-preferring: Tagg_0918.
- D-Glucose 1-phosphate <=> alpha-D-Glucose 6-phosphate (R00959, EC 5.4.2.2). Catalysed by phosphomannomutase / phosphoglucomutase: Tagg_0185, Tagg_0458.

[Compounds on the reference map, across all species]
Pyruvate; Acetyl-CoA; D-Glucose; Acetate; Oxaloacetate; Thiamin diphosphate; Phosphoenolpyruvate; Acetaldehyde; D-Fructose 6-phosphate; D-Glucose 1-phosphate; Glycerone phosphate; D-Glyceraldehyde 3-phosphate; (S)-Lactate; 3-Phospho-D-glycerate; beta-D-Glucose; 3-Phospho-D-glyceroyl phosphate; alpha-D-Glucose; D-Fructose 1,6-bisphosphate; Ethanol; 2-Phospho-D-glycerate; alpha-D-Glucose 6-phosphate; 2,3-Bisphospho-D-glycerate; beta-D-Glucose 6-phosphate; Salicin; 2-(alpha-Hydroxyethyl)thiamine diphosphate; Arbutin; Arbutin 6-phosphate; Salicin 6-phosphate; Enzyme N6-(lipoyl)lysine; Enzyme N6-(dihydrolipoyl)lysine; [Dihydrolipoyllysine-residue acetyltransferase] S-acetyldihydrolipoyllysine

[Modules complete in this genome]
- Glycolysis, core module involving three-carbon compounds (M00002)
- Gluconeogenesis, oxaloacetate => fructose-6P (M00003)
- Pyruvate oxidation, pyruvate => acetyl-CoA (M00307)

[Related pathways]
- Citrate cycle (TCA cycle); Pentose phosphate pathway; Starch and sucrose metabolism; Pyruvate metabolism; Propanoate metabolism; Carbon fixation by Calvin cycle
